Nitrotoluene degradation - Thermotoga neapolitana
KEGG pathway tna00633
Organism: Thermotoga neapolitana (Prokaryotes > Bacteria > Thermotogota > Thermotoga)
Projected from a reference pathway through KEGG orthologs, so not all of it need apply to this organism.
Class: Metabolism > Xenobiotics biodegradation and metabolism

Reactions
2,4-Diamino-6-nitrotoluene <=> 2,4-Diamino-6-hydroxylaminotoluene (R08034, EC 1.2.7.1). Catalysed by pyruvate ferredoxin oxidoreductase alpha subunit: CTN_0681; pyruvate ferredoxin oxidoreductase beta subunit: CTN_0680; pyruvate ferredoxin oxidoreductase delta subunit: CTN_0682; pyruvate ferredoxin oxidoreductase gamma subunit: CTN_0683; anaerobic carbon-monoxide dehydrogenase iron sulfur subunit: CTN_0273.

Compounds on the reference map, across all species
4-Cresol; (S)-Methylmalonate semialdehyde; 2,4-Dinitrotoluene; 2,4-Diaminotoluene; Trinitrotoluene; 4-Hydroxylamino-2,6-dinitrotoluene; 2-Hydroxylamino-4,6-dinitrotoluene; 4-Amino-2,6-dinitrotoluene; 2-Amino-4,6-dinitrotoluene; 2,4-Diamino-6-nitrotoluene; 2,6-Diamino-4-nitrotoluene; 2-Amino-4-nitrotoluene; 2,4-Diamino-6-hydroxylaminotoluene; 2,4,6-Triaminotoluene; 2,4,6-Trihydroxytoluene; 2,4-Dihydroxylamino-6-nitrotoluene; 4-Amino-2-hydroxylamino-6-nitrotoluene; 4,4',6,6'-Tetranitro-2,2'-azoxytoluene; 2,4',6,6'-Tetranitro-2',4-azoxytoluene; 2,2',6,6'-Tetranitro-4,4'-azoxytoluene; 2-Amino-5-hydroxyl-4-hydroxylamino-6-nitrotoluene; 4-Acetamido-2-amino-6-nitrotoluene; 4-Methyl-5-nitrocatechol; 2-Hydroxy-5-methylquinone; 2,4,5-Trihydroxytoluene; cis,cis-2,4-Dihydroxy-5-methyl-6-oxo-2,4-hexadienoate; 4-Amino-2-nitrotoluene

Related pathways
Valine, leucine and isoleucine degradation
